Propanoate metabolism in Faecalimonas umbilicata (metagenomic species pangenome msp_0111)
Subsystem of Gut microbiome atlas model msp_0111, a genome-scale metabolic model of Faecalimonas umbilicata (metagenomic species pangenome msp_0111). It holds 7 reactions.
The model file names no subsystems; reactions are grouped by the subsystem or pathway that their identifiers have in BiGG, VMH, KEGG or MetaCyc, so a group may be only a fragment of its pathway.

- Glycerone-phosphate => Phosphate + H+ + 2-Oxopropanal in the cytosol. Glycerone-phosphate phospho-lyase (EC 4.2.3.3), no gene assigned.
- NADH + H+ + L-Lactaldehyde => NAD + 1,2-Propanediol in the cytosol. Propane-1,2-diol:NAD+ oxidoreductase (EC 1.1.1.77), no gene assigned.
- 2-Methylcitrate <=> H2O + cis-2-Methylaconitate in the cytosol. 2-Hydroxybutane-1,2,3-tricarboxylate hydro-lyase (EC 4.2.1.79), no gene assigned.
- CoA + 2-Oxobutyrate => Formate + Propionyl-CoA in the cytosol. Acetyl-CoA:formate C-acetyltransferase (EC 2.3.1.54), no gene assigned.
- Phosphate + H+ + Propionyl-CoA <=> CoA + Propionyl phosphate in the cytosol. acetyl-CoA:phosphate acetyltransferase (EC 2.3.1.8), no gene assigned.
- ADP + Propionyl phosphate => ATP + H+ + Propionate in the cytosol. ATP:acetate phosphotransferase (EC 2.7.2.1, 2.7.2.15), no gene assigned.
- Propionyl-CoA + Electron-transferring flavoprotein <=> Acrylyl-CoA + Reduced electron-transferring flavoprotein in the cytosol. Propanoyl-CoA:(acceptor) 2,3-oxidoreductase (EC 1.3.99.3), no gene assigned.